Protein ubiquitination in Onchocerca flexuosa

Class: Protein modification. Proteins placed by automatic annotation (unreviewed entries).

Other members. Genes: X798_01796 (A0A183GY24), OFLC_LOCUS762 (A0A183GZV2), OFLC_LOCUS884 (A0A183H074), OFLC_LOCUS965 (A0A183H0F5), OFLC_LOCUS1349 (A0A183H1I9), OFLC_LOCUS1781 (A0A183H2S1), OFLC_LOCUS2183 (A0A183H3X3), OFLC_LOCUS2184 (A0A183H3X4), X798_01519 (A0A183H5P5), OFLC_LOCUS3658 (A0A183H847), OFLC_LOCUS3674 (A0A183H862), OFLC_LOCUS3783 (A0A183H8H0), OFLC_LOCUS4492 (A0A183HAI0), OFLC_LOCUS4532 (A0A183HAM0), OFLC_LOCUS5039 (A0A183HC26), OFLC_LOCUS5826 (A0A183HEB5), OFLC_LOCUS6037 (A0A183HEX4), OFLC_LOCUS6557 (A0A183HGE5), OFLC_LOCUS6638 (A0A183HGM8), OFLC_LOCUS7138 (A0A183HI25), OFLC_LOCUS7487 (A0A183HJ25), OFLC_LOCUS7606 (A0A183HJE5), OFLC_LOCUS7935 (A0A183HKC2), OFLC_LOCUS8496 (A0A183HLY4), OFLC_LOCUS8705 (A0A183HMJ6), OFLC_LOCUS8936 (A0A183HN72), OFLC_LOCUS9427 (A0A183HPL8), OFLC_LOCUS10776 (A0A183HTG0), OFLC_LOCUS10863 (A0A183HTQ2), OFLC_LOCUS10945 (A0A183HTZ0), OFLC_LOCUS11079 (A0A183HUC0), OFLC_LOCUS11533 (A0A183HVL8), OFLC_LOCUS11698 (A0A183HW38), OFLC_LOCUS11769 (A0A183HWA7), OFLC_LOCUS12783 (A0A183HZ71), OFLC_LOCUS13875 (A0A183I2B3), OFLC_LOCUS15056 (A0A183I5P4), OFLC_LOCUS16119 (A0A183I8Q7), X798_08176 (A0A238BIM2), X798_07537 (A0A238BJ50), X798_07392 (A0A238BKQ5), X798_07024 (A0A238BLS2), X798_06222 (A0A238BMY9), X798_06384 (A0A238BN00), X798_06385 (A0A238BN29), X798_06813 (A0A238BNI4), X798_05533 (A0A238BQ24), X798_05153 (A0A238BRC7), X798_05379 (A0A238BRG8), X798_05532 (A0A238BRI8), X798_03771 (A0A238BV67), X798_04061 (A0A238BVH3), X798_03863 (A0A238BW24), X798_03188 (A0A238BYD5), X798_02609 (A0A238BYG8), X798_01237 (A0A238C1L4), X798_00603 (A0A238C400), X798_00181 (A0A238C680), X798_00535 (A0A238C6X4), OFLC_LOCUS2805 (A0A3P7VGN9), OFLC_LOCUS6656 (A0A3P7VHH5), OFLC_LOCUS5805 (A0A3P7VMR4), OFLC_LOCUS134 (A0A3P7X3R6)
